Organism: Aphanothece hegewaldii CCALA 016. Proteins placed by automatic annotation (unreviewed entries).

Member: cytochrome-c oxidase (EC 7.1.1.9). Genes: ctaD (C7H19_07010, A0A2T1M0L8), ctaD (C7H19_04975, A0A2T1M0X5)
  4 Fe(II)-[cytochrome c] + O2 + 8 H(+)(in) = 4 Fe(III)-[cytochrome c] + 2 H2O + 4 H(+)(out) [RHEA:11436]

Pathway: oxidative phosphorylation (energy metabolism) in Aphanothece hegewaldii CCALA 016.
